Organism: Chryseobacterium takakiae. Proteins placed by automatic annotation (unreviewed entries).

Sub-pathway: adenosylcobalamin from cob(II)yrinate a,c-diamide
Step 2 of 7: corrinoid adenosyltransferase (EC 2.5.1.17). Genes: SAMN05444408_109157 (A0A1M4Z962)
  2 cob(II)alamin + reduced [electron-transfer flavoprotein] + 2 ATP = 2 adenosylcob(III)alamin + 2 triphosphate + oxidized [electron-transfer flavoprotein] + 3 H(+) [RHEA:28671]
  2 cob(II)yrinate a,c diamide + reduced [electron-transfer flavoprotein] + 2 ATP = 2 adenosylcob(III)yrinate a,c-diamide + 2 triphosphate + oxidized [electron-transfer flavoprotein] + 3 H(+) [RHEA:11528]

Pathway: adenosylcobalamin biosynthesis (cofactor biosynthesis) in Chryseobacterium takakiae.
